Protein translocation > nucleus > nucleocytoplasmic transport > cargo receptor activities > import karyopherin (SAD2/EMA1)
Olea europaea, MapMan bin assignment (PLAZA 5.0)

Identifier: 23.5.1.2.8
Parent bin: Protein translocation > nucleus > nucleocytoplasmic transport > cargo receptor activities

Genes assigned to this bin (2):
- Oeu007217.1
- Oeu013399.2
